# Cell wall organisation > lignin > monolignol glycosylation and deglycosylation > coniferin beta-glucosidase

Organism: Setaria viridis
Source: MapMan bin assignment (PLAZA 5.0)

Genes assigned to this bin (5):
LOC117864428, LOC117864424, LOC117865832, LOC117863555, LOC117864423

Identifier: 21.6.3.2
Parent bin: Cell wall organisation > lignin > monolignol glycosylation and deglycosylation
